Organism: Propioniciclava flava. Proteins placed by automatic annotation (unreviewed entries).

Sub-pathway: L-histidine from 5-phospho-alpha-D-ribose 1-diphosphate
Step 1 of 9: ATP phosphoribosyltransferase (EC 2.4.2.17). Genes: hisG (C1706_09130, A0A4Q2EJP8)
  1-(5-phospho-beta-D-ribosyl)-ATP + diphosphate = 5-phospho-alpha-D-ribose 1-diphosphate + ATP [RHEA:18473]
Step 2 of 9: phosphoribosyl-ATP diphosphatase (EC 3.6.1.31). Genes: hisE (C1706_09125, A0A4Q2EIE2)
  1-(5-phospho-beta-D-ribosyl)-ATP + H2O = 1-(5-phospho-beta-D-ribosyl)-5'-AMP + diphosphate + H(+) [RHEA:22828]
Step 3 of 9: phosphoribosyl-AMP cyclohydrolase (EC 3.5.4.19); phosphoribosyl-ATP diphosphatase (EC 3.6.1.31). Genes: hisI (C1706_02245, A0A4Q2ELD4)
  1-(5-phospho-beta-D-ribosyl)-5'-AMP + H2O = 1-(5-phospho-beta-D-ribosyl)-5-[(5-phospho-beta-D-ribosylamino)methylideneamino]imidazole-4-carboxamide [RHEA:20049]
  1-(5-phospho-beta-D-ribosyl)-ATP + H2O = 1-(5-phospho-beta-D-ribosyl)-5'-AMP + diphosphate + H(+) [RHEA:22828]
Step 4 of 9: 1-(5-phosphoribosyl)-5-[(5-phosphoribosylamino)methylideneamino]imidazole-4-carboxamide isomerase (EC 5.3.1.16). Genes: hisA (C1706_02140, A0A4Q2ELB5)
  1-(5-phospho-beta-D-ribosyl)-5-[(5-phospho-beta-D-ribosylamino)methylideneamino]imidazole-4-carboxamide = 5-[(5-phospho-1-deoxy-D-ribulos-1-ylimino)methylamino]-1-(5-phospho-beta-D-ribosyl)imidazole-4-carboxamide [RHEA:15469]
Step 5 of 9: imidazole glycerol-phosphate synthase (EC 4.3.2.10). Genes: hisF (C1706_00745, A0A4Q2EIK0)
  5-[(5-phospho-1-deoxy-D-ribulos-1-ylimino)methylamino]-1-(5-phospho-beta-D-ribosyl)imidazole-4-carboxamide + L-glutamine = D-erythro-1-(imidazol-4-yl)glycerol 3-phosphate + 5-amino-1-(5-phospho-beta-D-ribosyl)imidazole-4-carboxamide + L-glutamate + H(+) [RHEA:24793]
Step 5 of 9: imidazole glycerol-phosphate synthase (EC 4.3.2.10); glutaminase (EC 3.5.1.2). Genes: hisH (C1706_02150, A0A4Q2ELV3)
  5-[(5-phospho-1-deoxy-D-ribulos-1-ylimino)methylamino]-1-(5-phospho-beta-D-ribosyl)imidazole-4-carboxamide + L-glutamine = D-erythro-1-(imidazol-4-yl)glycerol 3-phosphate + 5-amino-1-(5-phospho-beta-D-ribosyl)imidazole-4-carboxamide + L-glutamate + H(+) [RHEA:24793]
  L-glutamine + H2O = L-glutamate + NH4(+) [RHEA:15889]
Step 6 of 9: imidazoleglycerol-phosphate dehydratase (EC 4.2.1.19). Genes: hisB (C1706_02155, A0A4Q2EN92)
  D-erythro-1-(imidazol-4-yl)glycerol 3-phosphate = 3-(imidazol-4-yl)-2-oxopropyl phosphate + H2O [RHEA:11040]
Step 7 of 9: histidinol-phosphate transaminase (EC 2.6.1.9). Genes: hisC (C1706_02160, A0A4Q2ELB6)
  L-histidinol phosphate + 2-oxoglutarate = 3-(imidazol-4-yl)-2-oxopropyl phosphate + L-glutamate [RHEA:23744]
Step 9 of 9: histidinol dehydrogenase (EC 1.1.1.23). Genes: hisD (C1706_02165, A0A4Q2EJ07)
  L-histidinol + 2 NAD(+) + H2O = L-histidine + 2 NADH + 3 H(+) [RHEA:20641]

Pathway: L-histidine biosynthesis (amino-acid biosynthesis) in Propioniciclava flava.
